Organism: Solanum lycopersicum
Source: LycoCyc Gramene table (computationally predicted pathway/genome database)

Reactions in order:
1. 4-coumarate + coenzyme A + ATP => (E)-4-coumaroyl-CoA + AMP + diphosphate (EC 6.2.1.12)
   enzyme: 4-coumarate-CoA ligase, encoded by SGN-U580976, SGN-U570732, SGN-U602487, SGN-U566651, SGN-U589009, SGN-U569499, SGN-U562941, SGN-U600606, SGN-U568556, SGN-U581566, SGN-U596263, SGN-U565854, SGN-U592236, SGN-U593204, SGN-U591063, SGN-U579683, SGN-U568557, SGN-U584022, SGN-U577586
2. shikimate + (E)-4-coumaroyl-CoA => 4-coumaroylshikimate + coenzyme A (EC 2.3.1.133)
   enzyme: hydroxycinnamoyl-CoA:shikimate/quinate hydroxycinnamoyltransferase, encoded by SGN-U565500, SGN-U589703, SGN-U589702, SGN-U562651, SGN-U575767, SGN-U562652
3. 4-coumaroylshikimate + NADPH + dioxygen + H+ => 5-O-caffeoylshikimate + NADP+ + H2O (EC 1.14.13.36)
   enzyme: p-coumaroyl shikimate/quinate 3'-hydroxylase||p-coumaroyl shikimate/quinate 3'-hydroxylase||coumarate 3-hydroxylase, encoded by SGN-U576403, SGN-U567050, SGN-U576405, SGN-U576401, SGN-U576404, SGN-U570074
4. 5-O-caffeoylshikimate => caffeate
   no enzyme is linked to this step in the database
5. caffeate => a demethylated methyl acceptor + 2-hydroxycaffeate
   no enzyme is linked to this step in the database
6. 2-hydroxycaffeate => esculetin
   no enzyme is linked to this step in the database
7. 4-coumarate => 2,4-dihydroxycinnamate
   no enzyme is linked to this step in the database
8. 2,4-dihydroxycinnamate => umbelliferone
   no enzyme is linked to this step in the database
9. umbelliferone => esculetin
   no enzyme is linked to this step in the database
10. S-adenosyl-L-methionine + esculetin => a demethylated methyl acceptor + scopoletin + S-adenosyl-L-homocysteine
   no enzyme is linked to this step in the database
   follows step 6
11. scopoletin => a demethylated methyl acceptor + scoparone
   no enzyme is linked to this step in the database
12. S-adenosyl-L-methionine + trans-caffeate => H+ + ferulate + S-adenosyl-L-homocysteine (EC 2.1.1.68)
   enzyme: flavonol 3'-O-methyltransferase, encoded by SGN-U582403, SGN-U588825, SGN-U574682, SGN-U570023, SGN-U588826, SGN-U572294
   enzyme: Caffeic acid 3-O-methyltransferase 1, encoded by SGN-U565623
   follows step 4
13. ferulate => 2-hydroxyferulate
   no enzyme is linked to this step in the database
14. 2-hydroxyferulate => scopoletin
   no enzyme is linked to this step in the database
15. scopoletin => ayapin
   no enzyme is linked to this step in the database
   follows step 10
16. esculetin => a demethylated methyl acceptor + isoscopoletin
   no enzyme is linked to this step in the database
   follows step 6
17. umbelliferone => a demethylated methyl acceptor + herniarin
   no enzyme is linked to this step in the database
   follows step 8
18. herniarin => isoscopoletin
   no enzyme is linked to this step in the database
19. isoscopoletin => ayapin
   no enzyme is linked to this step in the database
   follows step 16
20. isoscopoletin => a demethylated methyl acceptor + scoparone
   no enzyme is linked to this step in the database
   follows step 18

Genes (38): SGN-U580976, SGN-U570732, SGN-U602487, SGN-U566651, SGN-U589009, SGN-U569499, SGN-U562941, SGN-U600606, SGN-U568556, SGN-U581566, SGN-U596263, SGN-U565854, SGN-U592236, SGN-U593204, SGN-U591063, SGN-U579683, SGN-U568557, SGN-U584022, SGN-U577586, SGN-U565500, SGN-U589703, SGN-U589702, SGN-U562651, SGN-U575767, SGN-U562652, SGN-U576403, SGN-U567050, SGN-U576405, SGN-U576401, SGN-U576404, SGN-U570074, SGN-U582403, SGN-U588825, SGN-U574682, SGN-U570023, SGN-U588826, SGN-U565623, SGN-U572294

This is the pathway simple coumarins biosynthesis

Identifier: PWY-5868
Synonyms: coumarin biosynthesis
Pathway class: Coumarins Biosynthesis
Evidence in the reference record: experimental

Summary (from the reference record of this pathway):
Coumarins (1,2-benzopyrones) are a large group of naturally occurring secondary metabolites ubiquitously present in higher plants. Over 1000 such compounds have already been described. Coumarins are endowed with diverse biological activities and used in various therapeutic fields such as treatment of multiple sclerosis [PMID 9804693], T cell lymphoma [PMID 14609767], multi drug resistant tumor [PMID 15999537], organ transplant [PMID 15471907] and in the treatment of nicotine addiction [PMID 15735609]. Coumarins are further sub classified in to four major groups namely 1. Simple Coumarins 2. Furano Coumarins 3. Pyranocoumarins 4. Phenyl Coumarins Simple Coumarins These are compounds wide spread in plants. Some of the common example of this category of Coumarins includes coumarin, umbelliferone, herniarin, scopoletin and esculetin.
